Tyrosine metabolism in Aquitalea pelogenes CCM 7557
Subsystem of EMBL GEMs Aquitalea pelogenes CCM 7557, a genome-scale metabolic model of Aquitalea pelogenes CCM 7557. It holds 6 reactions and 5 genes.
The model file names no subsystems; reactions are grouped by the subsystem or pathway that their identifiers have in BiGG, VMH, KEGG or MetaCyc, so a group may be only a fragment of its pathway.

reaction | equation | compartment | EC | gene rule | PMID
34HPPOR: 4 Hydroxyphenylpyruvateoxygen oxidoreductase | 3-(4-Hydroxyphenyl)pyruvate + O2 -> CO2 + Homogentisate | cytosol | 1.13.11.27 | WP_045846639.1 | -
HGNTOR: Homogentisateoxygen 1 2 oxidoreductase  decyclizing | O2 + Homogentisate -> H+ + 4 Maleylacetoacetate | cytosol | 1.13.11.5 | - | -
MACACI: Maleylacetoacetate isomerase | 4 Maleylacetoacetate -> 4 Fumarylacetoacetate | cytosol | 5.2.1.2 | WP_062790319.1 | -
FUMAC: Fumarylacetoacetase | H2O + 4 Fumarylacetoacetate -> Acetoacetate + Fumarate + H+ | cytosol | 3.7.1.2 | - | -
HHDDI: 2-hydroxyhepta-2,4-diene-1,7-dioate isomerase | 2-Hydroxyhepta-2-4-dienedioate <-> 2-Oxohept-3-ene-1,7-dioate | cytosol | - | WP_062789322.1 or WP_082696081.1 | -
OHEDH: 2-oxo-hept-3-ene-1,7-dioate hydratase | H2O + 2-Oxohept-3-ene-1,7-dioate -> 2,4-Dihydroxyhept-2-enedioate | cytosol | 4.2.1.- | WP_045847043.1 | -